RNA processing > RNA modification > tRNA methylation > TRM11-TRM112 tRNA guanosine-methyltransferase complex > component TRM11
Anthoceros agrestis, MapMan bin assignment (PLAZA 5.0)

Identifier: 16.5.7.5.1
Parent bin: RNA processing > RNA modification > tRNA methylation > TRM11-TRM112 tRNA guanosine-methyltransferase complex

Genes assigned to this bin (1):
- AagrBONN_evm.TU.Sc2ySwM_344.4621
